# Phenylalanine metabolism - Propithecus coquereli (Coquerel's sifaka)
KEGG pathway pcoq00360
Organism: Propithecus coquereli (Coquerel's sifaka) (Eukaryotes > Animals > Mammals > Primates)
Projected from a reference pathway through KEGG orthologs, so not all of it need apply to this organism.
Class: Metabolism > Amino acid metabolism

Reactions
- Phenylacetyl-CoA => Phenylacetylglycine. Phenylacetyl-CoA + Glycine <=> Phenylacetylglycine + CoA (R05841, EC 2.3.1.192). Catalysed by glycine N-phenylacetyltransferase: 105809997.
- Phenylpyruvate <=> L-Phenylalanine. L-Phenylalanine + 2-Oxoglutarate <=> Phenylpyruvate + L-Glutamate (R00694, EC 2.6.1.1, 2.6.1.5). Catalysed by tyrosine aminotransferase: TAT (105823423); aspartate aminotransferase, cytoplasmic: GOT1 (105824306), GOT1L1 (105815845); aspartate aminotransferase, mitochondrial: GOT2 (105813200).
- Phenylpyruvate => 2-Hydroxyphenylacetate. Phenylpyruvate + Oxygen <=> 2-Hydroxyphenylacetate + CO2 (R01372, EC 1.13.11.27). Catalysed by 4-hydroxyphenylpyruvate dioxygenase: HPD (105825679).
- Phenylacetaldehyde <=> Phenylacetic acid. Phenylacetaldehyde + NAD+ + H2O <=> Phenylacetic acid + NADH + H+ (R02536, EC 1.2.1.5). Catalysed by aldehyde dehydrogenase (NAD(P)+): 105827368, ALDH3B1 (105827414), ALDH3A1 (105816079).
- Phenylacetaldehyde <=> Phenylacetic acid. Phenylacetaldehyde + NADP+ + H2O <=> Phenylacetic acid + NADPH + H+ (R02537, EC 1.2.1.5). Catalysed by aldehyde dehydrogenase (NAD(P)+): 105827368, ALDH3B1, ALDH3A1.
- Phenylpyruvate <=> 2-Hydroxy-3-phenylpropenoate (R01378, EC 5.3.2.1). Catalysed by phenylpyruvate tautomerase: 105819920, MIF (105810222).
- L-Phenylalanine => Phenylpyruvate. L-Phenylalanine + H2O + Oxygen <=> Phenylpyruvate + Ammonia + Hydrogen peroxide (R00689, EC 1.4.3.2). Catalysed by L-amino-acid oxidase: 105812258, IL4I1 (105809415).
- L-Phenylalanine => Phenethylamine. L-Phenylalanine <=> Phenethylamine + CO2 (R00699, EC 4.1.1.28). Catalysed by aromatic-L-amino-acid/L-tryptophan decarboxylase: DDC (105815472).
- Phenethylamine <=> Phenylacetaldehyde. Phenethylamine + Oxygen + H2O <=> Phenylacetaldehyde + Ammonia + Hydrogen peroxide (R02613, EC 1.4.3.21, 1.4.3.4). Catalysed by monoamine oxidase: MAOB (105809033), MAOA (105809065); primary-amine oxidase: AOC2 (105820243).
- L-Phenylalanine => L-Tyrosine. Tetrahydrobiopterin + L-Phenylalanine + Oxygen <=> Dihydrobiopterin + L-Tyrosine + H2O (R01795, EC 1.14.16.1). Catalysed by phenylalanine-4-hydroxylase: PAH (105815128).

Compounds on the reference map, across all species
Pyruvate; Acetyl-CoA; Succinate; L-Phenylalanine; L-Tyrosine; Acetaldehyde; Succinyl-CoA; Fumarate; Phenylpyruvate; trans-Cinnamate; Benzoyl-CoA; Phenylacetyl-CoA; 2-Hydroxy-2,4-pentadienoate; Phenylacetaldehyde; 4-Hydroxyphenylacetate; 3-(2-Hydroxyphenyl)propanoate; trans-2-Hydroxycinnamate; alpha-Oxo-benzeneacetic acid; 3-Oxoadipyl-CoA; D-Phenylalanine; 2-Phenylacetamide; 2-Hydroxy-3-phenylpropenoate; N-Acetyl-L-phenylalanine; 4-Hydroxy-2-oxopentanoate; 3-(2,3-Dihydroxyphenyl)propanoate; Phenylacetylglutamine; 2-Hydroxy-6-oxonona-2,4-diene-1,9-dioate; Phenethylamine; 3-Hydroxyphenylacetate; Phenylacetylglycine; Phenyllactate; Phenylpropanoate; 2-Hydroxyphenylacetate; Phenylethyl alcohol; 2,6-Dihydroxyphenylacetate; Phenylacetic acid; 3-(3-Hydroxyphenyl)propanoic acid; cis-3-(Carboxy-ethyl)-3,5-cyclo-hexadiene-1,2-diol; trans-3-Hydroxycinnamate; cis-3-(3-Carboxyethenyl)-3,5-cyclohexadiene-1,2-diol; trans-2,3-Dihydroxycinnamate; 2-Hydroxy-6-ketononatrienedioate; 5-Carboxy-2-pentenoyl-CoA; (3S)-3-Hydroxyadipyl-CoA; Phenylglyoxylyl-CoA; 3-Oxo-5,6-dehydrosuberyl-CoA; 3-Oxo-5,6-dehydrosuberyl-CoA semialdehyde; 2-Oxepin-2(3H)-ylideneacetyl-CoA; 2-(1,2-Epoxy-1,2-dihydrophenyl)acetyl-CoA

Related pathways
- Glycolysis / Gluconeogenesis; Citrate cycle (TCA cycle); Tyrosine metabolism; Phenylalanine, tyrosine and tryptophan biosynthesis
